Organism: Brassica rapa
Source: PlantRegMap (part 1 of 4)

Genes with the motif in their promoter (5819):
LOC103249142, LOC103249155, LOC103249158, LOC103827510, LOC103827515, LOC103827523, LOC103827526, LOC103827529, LOC103827533, LOC103827541, LOC103827543, LOC103827555, LOC103827573, LOC103827596, LOC103827600, LOC103827608, LOC103827609, LOC103827611, LOC103827612, LOC103827616, LOC103827626, LOC103827664, LOC103827675, LOC103827676, LOC103827685,
LOC103827714, LOC103827734, LOC103827735, LOC103827737, LOC103827741, LOC103827743, LOC103827745, LOC103827746, LOC103827790, LOC103827795, LOC103827799, LOC103827803, LOC103827810, LOC103827829, LOC103827833, LOC103827837, LOC103827848, LOC103827852, LOC103827857, LOC103827879, LOC103827885, LOC103827900, LOC103827944, LOC103827945, LOC103827949,
LOC103827950, LOC103827954, LOC103827961, LOC103827964, LOC103827983, LOC103827986, LOC103827987, LOC103827989, LOC103828001, LOC103828008, LOC103828014, LOC103828016, LOC103828023, LOC103828051, LOC103828059, LOC103828066, LOC103828081, LOC103828090, LOC103828093, LOC103828107, LOC103828108, LOC103828109, LOC103828113, LOC103828120, LOC103828132,
LOC103828133, LOC103828137, LOC103828142, LOC103828150, LOC103828155, LOC103828167, LOC103828169, LOC103828170, LOC103828172, LOC103828174, LOC103828213, LOC103828227, LOC103828242, LOC103828266, LOC103828284, LOC103828285, LOC103828287, LOC103828300, LOC103828318, LOC103828343, LOC103828346, LOC103828360, LOC103828361, LOC103828365, LOC103828366,
LOC103828374, LOC103828391, LOC103828393, LOC103828420, LOC103828434, LOC103828454, LOC103828455, LOC103828459, LOC103828477, LOC103828485, LOC103828486, LOC103828498, LOC103828500, LOC103828507, LOC103828512, LOC103828535, LOC103828536, LOC103828545, LOC103828547, LOC103828548, LOC103828553, LOC103828555, LOC103828556, LOC103828558, LOC103828562,
LOC103828577, LOC103828579, LOC103828585, LOC103828592, LOC103828607, LOC103828633, LOC103828635, LOC103828657, LOC103828668, LOC103828669, LOC103828722, LOC103828727, LOC103828733, LOC103828786, LOC103828792, LOC103828797, LOC103828805, LOC103828817, LOC103828822, LOC103828823, LOC103828829, LOC103828831, LOC103828834, LOC103828835, LOC103828836,
LOC103828837, LOC103828838, LOC103828885, LOC103828895, LOC103828900, LOC103828920, LOC103828928, LOC103828930, LOC103828945, LOC103828955, LOC103828961, LOC103828962, LOC103828964, LOC103828973, LOC103828975, LOC103828980, LOC103828982, LOC103828995, LOC103829004, LOC103829010, LOC103829024, LOC103829025, LOC103829037, LOC103829046, LOC103829051,
LOC103829055, LOC103829061, LOC103829063, LOC103829069, LOC103829081, LOC103829085, LOC103829086, LOC103829097, LOC103829106, LOC103829112, LOC103829116, LOC103829119, LOC103829121, LOC103829125, LOC103829126, LOC103829151, LOC103829152, LOC103829154, LOC103829156, LOC103829164, LOC103829170, LOC103829171, LOC103829186, LOC103829196, LOC103829205,
LOC103829209, LOC103829211, LOC103829215, LOC103829232, LOC103829272, LOC103829275, LOC103829277, LOC103829284, LOC103829304, LOC103829313, LOC103829319, LOC103829334, LOC103829359, LOC103829381, LOC103829396, LOC103829424, LOC103829425, LOC103829432, LOC103829453, LOC103829454, LOC103829460, LOC103829469, LOC103829483, LOC103829495, LOC103829500,
LOC103829517, LOC103829518, LOC103829522, LOC103829525, LOC103829527, LOC103829530, LOC103829545, LOC103829554, LOC103829558, LOC103829603, LOC103829606, LOC103829609, LOC103829614, LOC103829618, LOC103829635, LOC103829636, LOC103829648, LOC103829668, LOC103829671, LOC103829718, LOC103829738, LOC103829770, LOC103829804, LOC103829814, LOC103829823,
LOC103829828, LOC103829841, LOC103829852, LOC103829864, LOC103829876, LOC103829890, LOC103829892, LOC103829895, LOC103829899, LOC103829903, LOC103829909, LOC103829933, LOC103829941, LOC103829942, LOC103829952, LOC103829958, LOC103829960, LOC103829976, LOC103829984, LOC103829989, LOC103830012, LOC103830015, LOC103830031, LOC103830032, LOC103830049,
LOC103830052, LOC103830064, LOC103830088, LOC103830093, LOC103830097, LOC103830098, LOC103830102, LOC103830124, LOC103830126, LOC103830135, LOC103830141, LOC103830143, LOC103830144, LOC103830146, LOC103830154, LOC103830171, LOC103830178, LOC103830196, LOC103830203, LOC103830210, LOC103830233, LOC103830234, LOC103830254, LOC103830261, LOC103830270,
LOC103830271, LOC103830273, LOC103830281, LOC103830284, LOC103830295, LOC103830303, LOC103830329, LOC103830343, LOC103830344, LOC103830349, LOC103830358, LOC103830370, LOC103830372, LOC103830373, LOC103830384, LOC103830395, LOC103830397, LOC103830398, LOC103830399, LOC103830400, LOC103830447, LOC103830448, LOC103830450, LOC103830457, LOC103830476,
LOC103830478, LOC103830481, LOC103830492, LOC103830497, LOC103830501, LOC103830510, LOC103830534, LOC103830535, LOC103830543, LOC103830556, LOC103830564, LOC103830577, LOC103830590, LOC103830592, LOC103830608, LOC103830622, LOC103830632, LOC103830633, LOC103830641, LOC103830649, LOC103830654, LOC103830684, LOC103830685, LOC103830687, LOC103830690,
LOC103830695, LOC103830697, LOC103830713, LOC103830723, LOC103830726, LOC103830728, LOC103830735, LOC103830761, LOC103830764, LOC103830766, LOC103830773, LOC103830778, LOC103830798, LOC103830800, LOC103830805, LOC103830806, LOC103830808, LOC103830813, LOC103830828, LOC103830831, LOC103830832, LOC103830834, LOC103830856, LOC103830860, LOC103830866,
LOC103830872, LOC103830873, LOC103830879, LOC103830880, LOC103830881, LOC103830888, LOC103830890, LOC103830894, LOC103830895, LOC103830910, LOC103830933, LOC103830938, LOC103830945, LOC103830955, LOC103830957, LOC103830959, LOC103830973, LOC103830979, LOC103830980, LOC103830982, LOC103830986, LOC103830987, LOC103831004, LOC103831007, LOC103831014,
LOC103831019, LOC103831023, LOC103831033, LOC103831034, LOC103831035, LOC103831039, LOC103831045, LOC103831046, LOC103831053, LOC103831066, LOC103831067, LOC103831075, LOC103831080, LOC103831089, LOC103831094, LOC103831098, LOC103831110, LOC103831112, LOC103831113, LOC103831115, LOC103831116, LOC103831147, LOC103831150, LOC103831153, LOC103831165,
LOC103831173, LOC103831187, LOC103831210, LOC103831211, LOC103831212, LOC103831231, LOC103831235, LOC103831299, LOC103831311, LOC103831356, LOC103831374, LOC103831393, LOC103831396, LOC103831397, LOC103831409, LOC103831411, LOC103831442, LOC103831443, LOC103831449, LOC103831486, LOC103831493, LOC103831501, LOC103831508, LOC103831515, LOC103831530,
LOC103831542, LOC103831544, LOC103831546, LOC103831560, LOC103831575, LOC103831576, LOC103831588, LOC103831594, LOC103831595, LOC103831638, LOC103831639, LOC103831647, LOC103831648, LOC103831658, LOC103831659, LOC103831670, LOC103831677, LOC103831682, LOC103831683, LOC103831688, LOC103831693, LOC103831694, LOC103831697, LOC103831698, LOC103831699,
LOC103831717, LOC103831720, LOC103831733, LOC103831737, LOC103831756, LOC103831764, LOC103831780, LOC103831784, LOC103831793, LOC103831796, LOC103831800, LOC103831803, LOC103831810, LOC103831824, LOC103831825, LOC103831845, LOC103831860, LOC103831863, LOC103831867, LOC103831868, LOC103831877, LOC103831878, LOC103831880, LOC103831885, LOC103831888,
LOC103831890, LOC103831909, LOC103831910, LOC103831911, LOC103831918, LOC103831919, LOC103831927, LOC103831937, LOC103831939, LOC103831940, LOC103831950, LOC103831954, LOC103831956, LOC103831963, LOC103831978, LOC103831979, LOC103831993, LOC103831997, LOC103832004, LOC103832011, LOC103832015, LOC103832016, LOC103832018, LOC103832036, LOC103832042,
LOC103832043, LOC103832049, LOC103832060, LOC103832083, LOC103832086, LOC103832088, LOC103832092, LOC103832101, LOC103832102, LOC103832105, LOC103832109, LOC103832115, LOC103832118, LOC103832145, LOC103832147, LOC103832148, LOC103832150, LOC103832165, LOC103832170, LOC103832177, LOC103832184, LOC103832185, LOC103832189, LOC103832204, LOC103832205,
LOC103832206, LOC103832216, LOC103832217, LOC103832225, LOC103832226, LOC103832231, LOC103832232, LOC103832233, LOC103832234, LOC103832242, LOC103832258, LOC103832269, LOC103832276, LOC103832287, LOC103832299, LOC103832310, LOC103832342, LOC103832347, LOC103832353, LOC103832354, LOC103832365, LOC103832368, LOC103832374, LOC103832384, LOC103832392,
LOC103832397, LOC103832398, LOC103832425, LOC103832427, LOC103832444, LOC103832446, LOC103832455, LOC103832457, LOC103832461, LOC103832463, LOC103832466, LOC103832474, LOC103832480, LOC103832494, LOC103832497, LOC103832499, LOC103832511, LOC103832516, LOC103832527, LOC103832530, LOC103832531, LOC103832539, LOC103832552, LOC103832556, LOC103832557,
LOC103832559, LOC103832588, LOC103832591, LOC103832595, LOC103832610, LOC103832656, LOC103832687, LOC103832695, LOC103832700, LOC103832712, LOC103832713, LOC103832720, LOC103832721, LOC103832727, LOC103832741, LOC103832747, LOC103832758, LOC103832759, LOC103832762, LOC103832766, LOC103832767, LOC103832768, LOC103832772, LOC103832776, LOC103832789,
LOC103832804, LOC103832815, LOC103832816, LOC103832820, LOC103832828, LOC103832835, LOC103832837, LOC103832839, LOC103832842, LOC103832843, LOC103832847, LOC103832849, LOC103832851, LOC103832858, LOC103832871, LOC103832873, LOC103832884, LOC103832892, LOC103832918, LOC103832947, LOC103832949, LOC103832950, LOC103832954, LOC103832970, LOC103833011,
LOC103833016, LOC103833031, LOC103833039, LOC103833047, LOC103833050, LOC103833072, LOC103833088, LOC103833089, LOC103833092, LOC103833093, LOC103833094, LOC103833109, LOC103833151, LOC103833161, LOC103833164, LOC103833166, LOC103833167, LOC103833168, LOC103833171, LOC103833187, LOC103833190, LOC103833194, LOC103833199, LOC103833207, LOC103833216,
LOC103833218, LOC103833222, LOC103833244, LOC103833268, LOC103833270, LOC103833282, LOC103833290, LOC103833302, LOC103833304, LOC103833311, LOC103833316, LOC103833339, LOC103833356, LOC103833361, LOC103833376, LOC103833380, LOC103833388, LOC103833392, LOC103833399, LOC103833400, LOC103833402, LOC103833405, LOC103833413, LOC103833414, LOC103833420,
LOC103833431, LOC103833450, LOC103833470, LOC103833482, LOC103833503, LOC103833506, LOC103833508, LOC103833513, LOC103833521, LOC103833541, LOC103833543, LOC103833566, LOC103833578, LOC103833599, LOC103833616, LOC103833627, LOC103833628, LOC103833641, LOC103833657, LOC103833675, LOC103833677, LOC103833686, LOC103833697, LOC103833699, LOC103833712,
LOC103833722, LOC103833726, LOC103833728, LOC103833739, LOC103833745, LOC103833763, LOC103833772, LOC103833782, LOC103833783, LOC103833810, LOC103833813, LOC103833827, LOC103833828, LOC103833834, LOC103833840, LOC103833848, LOC103833851, LOC103833886, LOC103833891, LOC103833892, LOC103833896, LOC103833903, LOC103833905, LOC103833914, LOC103833930,
LOC103833938, LOC103833941, LOC103833946, LOC103833955, LOC103833963, LOC103833968, LOC103833973, LOC103833979, LOC103833982, LOC103833989, LOC103833993, LOC103834004, LOC103834005, LOC103834007, LOC103834009, LOC103834029, LOC103834031, LOC103834037, LOC103834038, LOC103834047, LOC103834071, LOC103834075, LOC103834093, LOC103834101, LOC103834111,
LOC103834112, LOC103834116, LOC103834117, LOC103834121, LOC103834128, LOC103834134, LOC103834135, LOC103834139, LOC103834142, LOC103834156, LOC103834172, LOC103834183, LOC103834203, LOC103834204, LOC103834206, LOC103834207, LOC103834209, LOC103834212, LOC103834214, LOC103834223, LOC103834230, LOC103834253, LOC103834290, LOC103834291, LOC103834297,
LOC103834299, LOC103834312, LOC103834331, LOC103834332, LOC103834335, LOC103834366, LOC103834372, LOC103834385, LOC103834388, LOC103834389, LOC103834394, LOC103834396, LOC103834413, LOC103834426, LOC103834440, LOC103834441, LOC103834443, LOC103834447, LOC103834465, LOC103834492, LOC103834493, LOC103834517, LOC103834523, LOC103834526, LOC103834528,
LOC103834529, LOC103834532, LOC103834533, LOC103834543, LOC103834582, LOC103834585, LOC103834588, LOC103834611, LOC103834620, LOC103834622, LOC103834625, LOC103834647, LOC103834650, LOC103834661, LOC103834664, LOC103834672, LOC103834686, LOC103834696, LOC103834700, LOC103834712, LOC103834718, LOC103834746, LOC103834748, LOC103834752, LOC103834759,
LOC103834789, LOC103834790, LOC103834791, LOC103834814, LOC103834818, LOC103834821, LOC103834829, LOC103834833, LOC103834842, LOC103834852, LOC103834853, LOC103834858, LOC103834865, LOC103834876, LOC103834884, LOC103834900, LOC103834923, LOC103834926, LOC103834934, LOC103834935, LOC103834945, LOC103834949, LOC103834960, LOC103834963, LOC103834981,
LOC103835005, LOC103835012, LOC103835013, LOC103835029, LOC103835057, LOC103835072, LOC103835101, LOC103835105, LOC103835112, LOC103835118, LOC103835131, LOC103835133, LOC103835146, LOC103835147, LOC103835148, LOC103835155, LOC103835177, LOC103835181, LOC103835183, LOC103835189, LOC103835208, LOC103835209, LOC103835220, LOC103835226, LOC103835235,
LOC103835240, LOC103835242, LOC103835244, LOC103835256, LOC103835258, LOC103835267, LOC103835284, LOC103835287, LOC103835288, LOC103835289, LOC103835296, LOC103835301, LOC103835303, LOC103835311, LOC103835322, LOC103835339, LOC103835346, LOC103835351, LOC103835372, LOC103835373, LOC103835390, LOC103835391, LOC103835398, LOC103835400, LOC103835408,
LOC103835418, LOC103835419, LOC103835425, LOC103835427, LOC103835448, LOC103835452, LOC103835453, LOC103835454, LOC103835468, LOC103835470, LOC103835471, LOC103835474, LOC103835476, LOC103835478, LOC103835480, LOC103835484, LOC103835485, LOC103835490, LOC103835493, LOC103835501, LOC103835510, LOC103835512, LOC103835524, LOC103835525, LOC103835526,
LOC103835536, LOC103835545, LOC103835558, LOC103835560, LOC103835566, LOC103835572, LOC103835584, LOC103835588, LOC103835598, LOC103835629, LOC103835652, LOC103835666, LOC103835673, LOC103835676, LOC103835690, LOC103835706, LOC103835739, LOC103835740, LOC103835742, LOC103835762, LOC103835768, LOC103835775, LOC103835791, LOC103835796, LOC103835800,
LOC103835806, LOC103835830, LOC103835831, LOC103835853, LOC103835855, LOC103835857, LOC103835868, LOC103835874, LOC103835875, LOC103835899, LOC103835901, LOC103835904, LOC103835917, LOC103835923, LOC103835926, LOC103835935, LOC103835952, LOC103835965, LOC103835967, LOC103835971, LOC103835979, LOC103835988, LOC103836005, LOC103836021, LOC103836025,
LOC103836027, LOC103836028, LOC103836036, LOC103836037, LOC103836044, LOC103836045, LOC103836051, LOC103836060, LOC103836068, LOC103836070, LOC103836081, LOC103836086, LOC103836092, LOC103836125, LOC103836133, LOC103836138, LOC103836161, LOC103836163, LOC103836167, LOC103836177, LOC103836190, LOC103836195, LOC103836198, LOC103836204, LOC103836205,
LOC103836216, LOC103836219, LOC103836249, LOC103836274, LOC103836282, LOC103836284, LOC103836300, LOC103836310, LOC103836357, LOC103836358, LOC103836371, LOC103836375, LOC103836377, LOC103836387, LOC103836403, LOC103836414, LOC103836416, LOC103836440, LOC103836441, LOC103836442, LOC103836455, LOC103836465, LOC103836472, LOC103836473, LOC103836477,
LOC103836489, LOC103836490, LOC103836491, LOC103836496, LOC103836498, LOC103836506, LOC103836508, LOC103836512, LOC103836514, LOC103836537, LOC103836550, LOC103836565, LOC103836596, LOC103836597, LOC103836599, LOC103836607, LOC103836608, LOC103836609, LOC103836612, LOC103836617, LOC103836630, LOC103836632, LOC103836634, LOC103836636, LOC103836638,
LOC103836659, LOC103836669, LOC103836678, LOC103836686, LOC103836690, LOC103836697, LOC103836701, LOC103836703, LOC103836714, LOC103836716, LOC103836718, LOC103836719, LOC103836727, LOC103836729, LOC103836737, LOC103836739, LOC103836754, LOC103836756, LOC103836786, LOC103836789, LOC103836815, LOC103836818, LOC103836825, LOC103836832, LOC103836834,
LOC103836842, LOC103836844, LOC103836853, LOC103836864, LOC103836870, LOC103836876, LOC103836878, LOC103836883, LOC103836892, LOC103836893, LOC103836897, LOC103836898, LOC103836907, LOC103836910, LOC103836922, LOC103836924, LOC103836938, LOC103836944, LOC103836945, LOC103836946, LOC103836952, LOC103836953, LOC103836962, LOC103836968, LOC103836977,
LOC103836979, LOC103836981, LOC103836983, LOC103836990, LOC103836991, LOC103836994, LOC103836998, LOC103836999, LOC103837001, LOC103837031, LOC103837076, LOC103837090, LOC103837106, LOC103837111, LOC103837117, LOC103837122, LOC103837129, LOC103837142, LOC103837146, LOC103837176, LOC103837180, LOC103837186, LOC103837187, LOC103837189, LOC103837194,
LOC103837205, LOC103837217, LOC103837226, LOC103837265, LOC103837268, LOC103837277, LOC103837301, LOC103837320, LOC103837330, LOC103837334, LOC103837342, LOC103837343, LOC103837344, LOC103837345, LOC103837360, LOC103837367, LOC103837369, LOC103837370, LOC103837377, LOC103837405, LOC103837413, LOC103837415, LOC103837434, LOC103837437, LOC103837459,
LOC103837473, LOC103837476, LOC103837477, LOC103837480, LOC103837481, LOC103837482, LOC103837486, LOC103837488, LOC103837503, LOC103837509, LOC103837511, LOC103837517, LOC103837525, LOC103837528, LOC103837557, LOC103837563, LOC103837564, LOC103837571, LOC103837577, LOC103837581, LOC103837583, LOC103837596, LOC103837597, LOC103837601, LOC103837602,
LOC103837610, LOC103837613, LOC103837632, LOC103837638, LOC103837652, LOC103837667, LOC103837669, LOC103837670, LOC103837672, LOC103837677, LOC103837679, LOC103837685, LOC103837700, LOC103837704, LOC103837717, LOC103837738, LOC103837741, LOC103837742, LOC103837755, LOC103837760, LOC103837776, LOC103837778, LOC103837785, LOC103837787, LOC103837790,
LOC103837803, LOC103837839, LOC103837844, LOC103837852, LOC103837859, LOC103837868, LOC103837871, LOC103837876, LOC103837883, LOC103837904, LOC103837905, LOC103837907, LOC103837923, LOC103837929, LOC103837950, LOC103837951, LOC103837957, LOC103837961, LOC103837970, LOC103837975, LOC103837976, LOC103837996, LOC103838005, LOC103838006, LOC103838018,
LOC103838020, LOC103838039, LOC103838059, LOC103838072, LOC103838079, LOC103838083, LOC103838085, LOC103838090, LOC103838099, LOC103838115, LOC103838116, LOC103838125, LOC103838138, LOC103838139, LOC103838140, LOC103838144, LOC103838155, LOC103838156, LOC103838171, LOC103838195, LOC103838204, LOC103838210, LOC103838212, LOC103838220, LOC103838221,
LOC103838223, LOC103838227, LOC103838230, LOC103838233, LOC103838234, LOC103838238, LOC103838240, LOC103838256, LOC103838257, LOC103838282, LOC103838288, LOC103838294, LOC103838295, LOC103838305, LOC103838310, LOC103838328, LOC103838334, LOC103838335, LOC103838340, LOC103838362, LOC103838370, LOC103838374, LOC103838382, LOC103838392, LOC103838394,
LOC103838408, LOC103838416, LOC103838449, LOC103838487, LOC103838501, LOC103838502, LOC103838506, LOC103838528, LOC103838533, LOC103838534, LOC103838550, LOC103838555, LOC103838559, LOC103838563, LOC103838572, LOC103838606, LOC103838608, LOC103838620, LOC103838652, LOC103838667, LOC103838669, LOC103838674, LOC103838684, LOC103838686, LOC103838714,
LOC103838718, LOC103838719, LOC103838743, LOC103838750, LOC103838763, LOC103838772, LOC103838778, LOC103838786, LOC103838793, LOC103838796, LOC103838804, LOC103838809, LOC103838810, LOC103838812, LOC103838813, LOC103838843, LOC103838853, LOC103838856, LOC103838875, LOC103838878, LOC103838881, LOC103838896, LOC103838908, LOC103838910, LOC103838911,
LOC103838930, LOC103838936, LOC103838946, LOC103838947, LOC103838956, LOC103838959, LOC103839021, LOC103839024, LOC103839029, LOC103839030, LOC103839039, LOC103839040, LOC103839046, LOC103839051, LOC103839052, LOC103839067, LOC103839068, LOC103839071, LOC103839073, LOC103839090, LOC103839096, LOC103839105, LOC103839108, LOC103839109, LOC103839127,
LOC103839141, LOC103839144, LOC103839154, LOC103839155, LOC103839169, LOC103839174, LOC103839188, LOC103839194, LOC103839198, LOC103839201, LOC103839202, LOC103839236, LOC103839241, LOC103839260, LOC103839263, LOC103839276, LOC103839312, LOC103839313, LOC103839321, LOC103839324, LOC103839325, LOC103839335, LOC103839366, LOC103839370, LOC103839428,
LOC103839445, LOC103839449, LOC103839451, LOC103839464, LOC103839489, LOC103839494, LOC103839501, LOC103839502, LOC103839505, LOC103839511, LOC103839512, LOC103839524, LOC103839532, LOC103839537, LOC103839551, LOC103839555, LOC103839559, LOC103839578, LOC103839593, LOC103839605, LOC103839619, LOC103839622, LOC103839639, LOC103839643, LOC103839644,
LOC103839659, LOC103839660, LOC103839661, LOC103839669, LOC103839671, LOC103839677, LOC103839695, LOC103839696, LOC103839699, LOC103839702, LOC103839703, LOC103839709, LOC103839710, LOC103839711, LOC103839713, LOC103839717, LOC103839721, LOC103839722, LOC103839723, LOC103839735, LOC103839745, LOC103839746, LOC103839750, LOC103839760, LOC103839762

Regulon: LOC103852716 targets
